A KEGG organism pathway
Organism: Terrabacter sp. C0L_2 (Prokaryotes > Bacteria > Actinomycetota > Terrabacter)
Derived from the reference map by orthology, which does not show that the pathway is active here.

[Genes]
  U5C87_17550: tRNA-Ile [K14230]
  U5C87_20445: tRNA-Met [K14230]
  U5C87_21620: tRNA-Met [K14230]
  dnaK (U5C87_01350): molecular chaperone DnaK [K04043]
  groL (U5C87_10375): chaperonin GroEL [K04077; EC 5.6.1.7]
  groL (U5C87_22180): chaperonin GroEL [K04077; EC 5.6.1.7]

Name of this pathway: Integrated stress response (ISR) signaling pathway - Terrabacter sp. C0L_2
KEGG pathway ted04156
Class: Cellular Processes > Cell growth and death
